Sphingolipid metabolism in Gardnerella massiliensis
Subsystem of 2759694.3 (emmamglass/bacterialvaginosis_interactions), a genome-scale metabolic model of Gardnerella massiliensis. It holds 5 reactions and 2 genes.
The model file names no subsystems; reactions are grouped by the subsystem or pathway that their identifiers have in BiGG, VMH, KEGG or MetaCyc, so a group may be only a fragment of its pathway.
The model names genes by KEGG entries, such as vir:X953_15095. These are probably homologs, not this organism's own genes.

1. Sulfatide sulfohydrolase, EC 3.1.6.1, 3.1.6.8
   Sulfatide + H2O <=> Sulfate + H+ + Cerebroside  (cytosol)
   Genes: vir:X953_15095

2. Acylneuraminyl hydrolase, EC 3.2.1.18
   Cerebroside + 5-acetamido-3,5-dideoxy-D-glycero-beta-D-galacto-non-2-ulopyranosonate <=> GM4 + H2O  (cytosol)
   Genes: gvh:HMPREF9231_0063

3. 3-oxosphinganine synthetase, EC 2.3.1.50
   L-Serine + H+ + Palmitoyl-CoA <=> 3-Dehydrosphinganine + CoA + CO2  (cytosol)

4. D-3-Oxosphinganine Reductase, EC 1.1.1.102
   NADP + Sphinganine <=> NADPH + H+ + 3-Dehydrosphinganine  (cytosol)

5. Sphinganine Kinase, EC 2.7.1.91
   Sphinganine + ATP <=> ADP + H+ + Sphinganine 1-phosphate  (cytosol)

Genes: gvh:HMPREF9231_0063, vir:X953_15095